A KEGG organism pathway
Organism: Phocaeicola dorei HS1_L_1_B_010 (Prokaryotes > Bacteria > Bacteroidota > Phocaeicola)
The steps and any description are KEGG's general ones. This genome's genes are matched to them by orthology.

[Genes]
* EL88_03350: recombinase RecJ [K07462; EC 3.1.-.-]
* EL88_11515: single-stranded DNA-binding protein [K03111]
* EL88_12655: single-stranded DNA-binding protein [K03111]
* EL88_14220: single-stranded DNA-binding protein [K03111]
* EL88_15390: single-stranded DNA-binding protein [K03111]
* EL88_06100: DNA recombination protein RecF [K03629]
* EL88_01775: DNA recombination protein RecO [K03584]
* EL88_07910: recombinase RecR [K06187]
* EL88_04970: recombinase RecA [K03553]
* EL88_00595: DNA polymerase I [K02335; EC 2.7.7.7]
* EL88_20000: ATP-dependent DNA helicase RuvA [K03550]
* EL88_01050: ATP-dependent DNA helicase RuvB [K03551; EC 5.6.2.4]
* EL88_08590: Holliday junction resolvase [K01159; EC 3.1.21.10]
* EL88_02330: ArsR family transcriptional regulator [K03655; EC 5.6.2.4]
* EL88_03270: hypothetical protein [K03655; EC 5.6.2.4]
* EL88_18280: hypothetical protein [K03655; EC 5.6.2.4]
* EL88_21735: ATP-dependent DNA helicase RecG [K03655; EC 5.6.2.4]
* EL88_18600: DNA polymerase III subunit alpha [K02337; EC 2.7.7.7]
* EL88_07535: DNA polymerase III subunit beta [K02338; EC 2.7.7.7]
* EL88_04160: DNA polymerase III subunits gamma and tau [K02343; EC 2.7.7.7]
* EL88_09895: DNA polymerase III subunit delta [K02340; EC 2.7.7.7]
* EL88_19065: DNA polymerase III subunit delta [K02341; EC 2.7.7.7]
* EL88_07530: DNA polymerase III subunit epsilon [K02342; EC 2.7.7.7]
* EL88_08610: exonuclease [K02342; EC 2.7.7.7]
* EL88_02200: primosomal protein N' [K04066; EC 5.6.2.4]

The pathway described above: Homologous recombination - Phocaeicola dorei HS1_L_1_B_010
KEGG pathway bdo03440
Class: Genetic Information Processing > Replication and repair

Homologous recombination (HR) is essential for the accurate repair of DNA double-strand breaks (DSBs), potentially lethal lesions. HR takes place in the late S-G2 phase of the cell cycle and involves the generation of a single-stranded region of DNA, followed by strand invasion, formation of a Holliday junction, DNA synthesis using the intact strand as a template, branch migration and resolution. It is investigated that RecA/Rad51 family proteins play a central role. The breast cancer susceptibility protein Brca2 and the RecQ helicase BLM (Bloom syndrome mutated) are tumor suppressors that maintain genome integrity, at least in part, through HR.
